Pathway: Nicotinate and nicotinamide metabolism - Providencia heimbachae
KEGG pathway phei00760
Organism: Providencia heimbachae (Prokaryotes > Bacteria > Enterobacteria > Providencia)
Derived from the reference map by orthology, which does not show that the pathway is active here.
Class: Metabolism > Metabolism of cofactors and vitamins

NAD biosynthesis, aspartate => quinolinate => NAD (module M00115, complete in this genome)
1) L-Aspartate => Iminoaspartate. L-Aspartate + Oxygen <=> Iminoaspartate + Hydrogen peroxide (R00481, EC 1.4.3.16). Catalysed by L-aspartate oxidase: nadB (NCTC12003_01401).
2) Iminoaspartate => Quinolinate. Quinolinate + 2 H2O + Orthophosphate <=> Iminoaspartate + Glycerone phosphate (R04292, EC 2.5.1.72). Catalysed by quinolinate synthase: nadA (NCTC12003_02916).
3) Quinolinate => Nicotinate D-ribonucleotide. Nicotinate D-ribonucleotide + Diphosphate + CO2 <=> Quinolinate + 5-Phospho-alpha-D-ribose 1-diphosphate (R03348, EC 2.4.2.19). Catalysed by nicotinate-nucleotide pyrophosphorylase (carboxylating): nadC_2 (NCTC12003_01264).
4) Nicotinate D-ribonucleotide <=> Deamino-NAD+. ATP + Nicotinate D-ribonucleotide <=> Diphosphate + Deamino-NAD+ (R03005, EC 2.7.7.1, 2.7.7.18). Catalysed by nicotinate-nucleotide adenylyltransferase: nadD (NCTC12003_02989); HTH-type transcriptional regulator, transcriptional repressor of NAD biosynthesis genes: nadR (NCTC12003_00651).
5) Deamino-NAD+ => NAD+. ATP + Deamino-NAD+ + L-Glutamine + H2O <=> AMP + Diphosphate + NAD+ + L-Glutamate (R00257, EC 6.3.5.1). Catalysed by NAD+ synthase (glutamine-hydrolysing): nadE (NCTC12003_01432).

Further reactions
  Nicotinate => 6-Hydroxynicotinate. Nicotinate + H2O + 2 Ferricytochrome <=> 6-Hydroxynicotinate + 2 Ferrocytochrome + 2 H+ (R09473, EC 1.17.2.1). Catalysed by nicotinate dehydrogenase subunit A: iorA (NCTC12003_00963); nicotinate dehydrogenase subunit B: NCTC12003_00964.
  Maleic acid <=> Fumarate (R01087, EC 5.2.1.1). Catalysed by maleate isomerase: NCTC12003_00498.
  Succinate semialdehyde => Succinate. Succinate semialdehyde + NAD+ + H2O <=> Succinate + NADH + H+ (R00713, EC 1.2.1.16). Catalysed by succinate-semialdehyde dehydrogenase / glutarate-semialdehyde dehydrogenase: gabD_2 (NCTC12003_00821), gabD_1 (NCTC12003_00624).
  Succinate semialdehyde => Succinate. Succinate semialdehyde + NADP+ + H2O <=> Succinate + NADPH + H+ (R00714, EC 1.2.1.16, 1.2.1.79). Catalysed by succinate-semialdehyde dehydrogenase / glutarate-semialdehyde dehydrogenase: gabD_2, gabD_1.
  Nicotinate D-ribonucleotide <=> Nicotinate. Nicotinate D-ribonucleotide + Diphosphate + ADP + Orthophosphate <=> Nicotinate + 5-Phospho-alpha-D-ribose 1-diphosphate + ATP + H2O + H+ (R01724, EC 6.3.4.21). Catalysed by nicotinate phosphoribosyltransferase: pncB (NCTC12003_02733).
  Nicotinate D-ribonucleotide => Nicotinate D-ribonucleoside. Nicotinate D-ribonucleotide + H2O <=> Nicotinate D-ribonucleoside + Orthophosphate (R03346, EC 3.1.3.5). Catalysed by 5'-nucleotidase: yhcR (NCTC12003_01678); 5'/3'-nucleotidase: surE (NCTC12003_00953); 5'-nucleotidase / UDP-sugar diphosphatase: ushA (NCTC12003_01082).
  Nicotinate D-ribonucleoside <=> Nicotinate. Nicotinate D-ribonucleoside + Orthophosphate <=> Nicotinate + alpha-D-Ribose 1-phosphate + H+ (R02295, EC 2.4.2.1). Catalysed by purine-nucleoside phosphorylase: punA (NCTC12003_03931); purine-nucleoside phosphorylase: deoD (NCTC12003_00637).
  Deamino-NAD+ => Nicotinate D-ribonucleotide. Deamino-NAD+ + H2O <=> AMP + Nicotinate D-ribonucleotide (R03004, EC 3.6.1.22, 3.6.1.9). Catalysed by NAD+ diphosphatase: nudC (NCTC12003_00412); nucleoside triphosphate diphosphatase: mazG (NCTC12003_01051).
  Nicotinamide => Nicotinate. Nicotinamide + H2O <=> Nicotinate + Ammonia (R01268, EC 3.5.1.19). Catalysed by nicotinamidase/pyrazinamidase: NCTC12003_01883.
  NAD+ => Nicotinamide D-ribonucleotide. NAD+ + H2O <=> AMP + Nicotinamide D-ribonucleotide (R00103, EC 3.6.1.22, 3.6.1.9). Catalysed by NAD+ diphosphatase: nudC; nucleoside triphosphate diphosphatase: mazG.
  Nicotinamide D-ribonucleotide <=> NAD+. ATP + Nicotinamide D-ribonucleotide <=> Diphosphate + NAD+ (R00137, EC 2.7.7.1, 2.7.7.18). Catalysed by nicotinate-nucleotide adenylyltransferase: nadD; HTH-type transcriptional regulator, transcriptional repressor of NAD biosynthesis genes: nadR.
  NAD+ => NADP+. ATP + NAD+ <=> ADP + NADP+ (R00104, EC 2.7.1.23). Catalysed by NAD+ kinase: ppnK (NCTC12003_01391).
  NAD+ <=> NADP+. NADPH + NAD+ <=> NADP+ + NADH (R00112, EC 1.6.1.1). Catalysed by NAD(P) transhydrogenase: sthA (NCTC12003_03824).
  NAD+ => Nicotinamide. NAD+ + Histone N6-acetyl-L-lysine + H2O <=> Nicotinamide + Histone-L-lysine + O-Acetyl-ADP-ribose + H+ (R10633, EC 2.3.1.286). Catalysed by NAD-dependent protein deacetylase/lipoamidase: cobB (NCTC12003_01687).
  NAD+ => Nicotinamide. NAD+ + Protein N6-acetyl-L-lysine + H2O <=> Nicotinamide + Protein lysine + O-Acetyl-ADP-ribose + H+ (R10634, EC 2.3.1.286). Catalysed by NAD-dependent protein deacetylase/lipoamidase: cobB.
  NAD+ <=> NADP+. NADPH + NAD+ + H+ <=> NADP+ + NADH + H+ (R13176, EC 7.1.1.1). Catalysed by proton-translocating NAD(P)+ transhydrogenase subunit alpha: pntA (NCTC12003_02120); proton-translocating NAD(P)+ transhydrogenase subunit beta: pntB (NCTC12003_02119).
  Nicotinamide D-ribonucleotide => Nicotinate D-ribonucleotide. Nicotinamide D-ribonucleotide + H2O <=> Nicotinate D-ribonucleotide + Ammonia (R02322, EC 3.5.1.42). Catalysed by nicotinamide-nucleotide amidase: ygaD (NCTC12003_00902).
  Nicotinamide D-ribonucleotide => Nicotinamide-beta-riboside. Nicotinamide D-ribonucleotide + H2O <=> Nicotinamide-beta-riboside + Orthophosphate (R02323, EC 3.1.3.5). Catalysed by 5'-nucleotidase: yhcR; 5'/3'-nucleotidase: surE; 5'-nucleotidase / UDP-sugar diphosphatase: ushA.
  Nicotinamide-beta-riboside <=> Nicotinamide. Nicotinamide-beta-riboside + Orthophosphate <=> Nicotinamide + alpha-D-Ribose 1-phosphate (R02294, EC 2.4.2.1). Catalysed by purine-nucleoside phosphorylase: punA; purine-nucleoside phosphorylase: deoD.
  Nicotinamide-beta-riboside => Nicotinamide D-ribonucleotide. ATP + Nicotinamide-beta-riboside <=> ADP + Nicotinamide D-ribonucleotide (R02324, EC 2.7.1.22). Catalysed by HTH-type transcriptional regulator, transcriptional repressor of NAD biosynthesis genes: nadR.

Compounds on the reference map, across all species
NAD+; NADP+; Pyruvate; Succinate; L-Aspartate; Glycerone phosphate; Fumarate; Nicotinamide; Propanoate; Succinate semialdehyde; Nicotinate; 4-Aminobutanoate; Nicotinamide D-ribonucleotide; Nicotine; Deamino-NAD+; 2,3-Dimethylmaleate; 6-Hydroxynicotinate; (S)-6-Hydroxynicotine; 2,5-Dihydroxypyridine; Nicotinate D-ribonucleotide; 6-Hydroxypseudooxynicotine; Maleic acid; Maleamate; Methylitaconate; 1-Methylnicotinamide; 2-Methyleneglutarate; (R)-6-Hydroxynicotine; 2,6-Dihydroxypyridine; Nicotinamide-beta-riboside; 2,3,6-Trihydroxypyridine; (2R,3S)-2,3-Dimethylmalate; Quinolinate; 6-Oxo-1,4,5,6-tetrahydronicotinate; Nicotinurate; Iminoaspartate; Nicotinate D-ribonucleoside; N1-Methyl-2-pyridone-5-carboxamide; N1-Methyl-4-pyridone-5-carboxamide; 1-Methylpyrrolinium; 2,6-Dihydroxynicotinate; 2,6-Dihydroxypseudooxynicotine; 4-Methylaminobutyrate; 2,6-Dihydroxy-N-methylmyosmine; Blue pigment; 2-Formylglutarate; (R)-Nicotine; (S)-2-(Hydroxymethyl)glutarate; N-Formylmaleamic acid; 4-Oxo-1-(3-pyridyl)-1-butanone; 3-Succinoylpyridine; 6-Hydroxy-3-succinoylpyridine; Pseudooxynicotine; 3,3'-Bipyridine-2,2',5,5',6,6'-hexol; 5-(N-Methyl-4,5-dihydro-1H-pyrrol-2-yl)pyridin-2-ol; N-Methylmyosmine

Modules complete in this genome
  NAD biosynthesis, aspartate => quinolinate => NAD (M00115)

Related pathways
  Citrate cycle (TCA cycle); Alanine, aspartate and glutamate metabolism; Tryptophan metabolism; Pyruvate metabolism; C5-Branched dibasic acid metabolism
